Organism: Microlunatus sagamiharensis. Proteins placed by automatic annotation (unreviewed entries).

Sub-pathway: menaquinol from 1,4-dihydroxy-2-naphthoate
Step 1 of 2: 1,4-dihydroxy-2-naphthoate polyprenyltransferase (EC 2.5.1.74). Genes: menA (SAMN04488544_2993, A0A1H2MYJ6)
  an all-trans-polyprenyl diphosphate + 1,4-dihydroxy-2-naphthoate + H(+) = a 2-demethylmenaquinol + CO2 + diphosphate [RHEA:26478]
Step 2 of 2: demethylmenaquinone methyltransferase (EC 2.1.1.163). Genes: menG (SAMN04488544_2988, A0A1H2MZT7)
  a 2-demethylmenaquinol + S-adenosyl-L-methionine = a menaquinol + S-adenosyl-L-homocysteine + H(+) [RHEA:42640]

Not placed at a step:
Member: o-succinylbenzoate synthase (EC 4.2.1.113). Genes: menC (SAMN04488544_2991, A0A1H2MZ27)
  (1R,6R)-6-hydroxy-2-succinyl-cyclohexa-2,4-diene-1-carboxylate = 2-succinylbenzoate + H2O [RHEA:10196]
Member: 2-succinyl-5-enolpyruvyl-6-hydroxy-3-cyclohexene-1-carboxylic-acid synthase (EC 2.2.1.9). Genes: menD (SAMN04488544_2990, A0A1H2MYH5)
  isochorismate + 2-oxoglutarate + H(+) = 5-enolpyruvoyl-6-hydroxy-2-succinyl-cyclohex-3-ene-1-carboxylate + CO2 [RHEA:25593]
Member: 1,4-dihydroxy-2-naphthoyl-CoA synthase (EC 4.1.3.36). Genes: menB (SAMN04488544_3766, A0A1H2NCW0)
  2-succinylbenzoyl-CoA + H(+) = 1,4-dihydroxy-2-naphthoyl-CoA + H2O [RHEA:26562]
Other members. Genes: SAMN04488544_1809 (A0A1H2MCF9)

Pathway: menaquinone biosynthesis (quinol/quinone metabolism) in Microlunatus sagamiharensis.
